AGORA2 Anaerostipes caccae ERR1203925: Glycolysis/gluconeogenesis
Organism: Anaerostipes caccae ERR1203925
29 reactions and 55 genes.

reaction | equation | compartment | EC | gene rule | PMID
6PHBG: 6-phospho-beta-glucosidase | H2O + Salicin 6-phosphate => 2-(Hydroxymethyl)phenol + D-Glucose 6-phosphate | cytosol | 3.2.1.86 | - | -
G6PI: alpha-D-Glucose 6-phosphate ketol-isomerase | D-Glucose 6-phosphate <=> beta-D-glucose 6-phosphate | cytosol | 5.3.1.9 | ERR1203925.contigs.RAST.CDS.3304 | -
G6PI3: beta-D-Glucose 6-phosphate ketol-isomerase | beta-D-glucose 6-phosphate <=> D-Fructose 6-phosphate | cytosol | 5.3.1.9 | ERR1203925.contigs.RAST.CDS.3304 | -
PFK: Phosphofructokinase | ATP + D-Fructose 6-phosphate => ADP + D-Fructose 1,6-bisphosphate + H+ | cytosol | 2.7.1.11 | ERR1203925.contigs.RAST.CDS.2359 | -
FBA: Fructose-Bisphosphate Aldolase | D-Fructose 1,6-bisphosphate <=> Dihydroxyacetone phosphate + Glyceraldehyde 3-phosphate | cytosol | 4.1.2.13 | ERR1203925.contigs.RAST.CDS.2289 or ERR1203925.contigs.RAST.CDS.1232 or ERR1203925.contigs.RAST.CDS.2643 or ERR1203925.contigs.RAST.CDS.2246 or ERR1203925.contigs.RAST.CDS.1001 or ERR1203925.contigs.RAST.CDS.2963 or ERR1203925.contigs.RAST.CDS.3226 or ERR1203925.contigs.RAST.CDS.1208 or ERR1203925.contigs.RAST.CDS.1135 or ERR1203925.contigs.RAST.CDS.424 or ERR1203925.contigs.RAST.CDS.1565 or ERR1203925.contigs.RAST.CDS.1573 or ERR1203925.contigs.RAST.CDS.2891 or ERR1203925.contigs.RAST.CDS.3225 or ERR1203925.contigs.RAST.CDS.2465 | -
TPI: Triose-Phosphate Isomerase | Dihydroxyacetone phosphate <=> Glyceraldehyde 3-phosphate | cytosol | 5.3.1.1 | (ERR1203925.contigs.RAST.CDS.1677 or ERR1203925.contigs.RAST.CDS.3314) or (ERR1203925.contigs.RAST.CDS.1234 or ERR1203925.contigs.RAST.CDS.2463 or ERR1203925.contigs.RAST.CDS.2228) | -
GAPD: Glyceraldehyde-3-Phosphate Dehydrogenase | Glyceraldehyde 3-phosphate + NAD+ + phosphate <=> 3-Phospho-D-glyceroyl phosphate + H+ + NADH | cytosol | 1.2.1.12, 1.2.1.59 | ERR1203925.contigs.RAST.CDS.2230 | -
ACYP: Acylphosphatase | 3-Phospho-D-glyceroyl phosphate + H2O => 3-Phospho-D-glycerate + H+ + phosphate | cytosol | 3.6.1.7 | ERR1203925.contigs.RAST.CDS.820 | -
PGK: Phosphoglycerate Kinase | 3-Phospho-D-glycerate + ATP <=> 3-Phospho-D-glyceroyl phosphate + ADP | cytosol | 2.7.2.3 | ERR1203925.contigs.RAST.CDS.2229 | -
PGM: Phosphoglycerate Mutase | D-Glycerate 2-phosphate <=> 3-Phospho-D-glycerate | cytosol | 5.4.2.1, 5.4.2.11, 5.4.2.12 | ERR1203925.contigs.RAST.CDS.2225 | -
FBP: Fructose-Bisphosphatase | D-Fructose 1,6-bisphosphate + H2O => D-Fructose 6-phosphate + phosphate | cytosol | 3.1.3.11 | ERR1203925.contigs.RAST.CDS.346 | -
PGI: Glucose-6-Phosphate Isomerase | D-Glucose 6-phosphate <=> D-Fructose 6-phosphate | cytosol | 5.3.1.9 | ERR1203925.contigs.RAST.CDS.3304 | -
PGMT2: phosphoglucomutase | beta D-Glucose 1-phosphate <=> beta-D-glucose 6-phosphate | cytosol | 5.4.2.2 | ERR1203925.contigs.RAST.CDS.2649 or ERR1203925.contigs.RAST.CDS.2091 | -
PGMT: Phosphoglucomutase | D-Glucose 1-phosphate <=> D-Glucose 6-phosphate | cytosol | 5.4.2.2, 5.4.2.5, 5.4.2.8 | - | -
ALCD2x: alcohol dehydrogenase (ethanol) | Ethanol + NAD+ <=> Acetaldehyde + H+ + NADH | cytosol | 1.1.1.1, 1.1.1.71 | ERR1203925.contigs.RAST.CDS.2965 or ERR1203925.contigs.RAST.CDS.2285 or ERR1203925.contigs.RAST.CDS.2642 or ERR1203925.contigs.RAST.CDS.997 or ERR1203925.contigs.RAST.CDS.2892 or ERR1203925.contigs.RAST.CDS.1002 or ERR1203925.contigs.RAST.CDS.6 or ERR1203925.contigs.RAST.CDS.2872 or ERR1203925.contigs.RAST.CDS.613 | -
ALDD2x: Aldehyde Dehydrogenase (Acetaldehyde, NAD) | Acetaldehyde + H2O + NAD+ => Acetate + 2 H+ + NADH | cytosol | 1.2.1.3, 1.2.1.5 | ERR1203925.contigs.RAST.CDS.2533 | -
ACS: Acetyl Coenzyme A Synthetase | Acetate + ATP + CoA => Acetyl-CoA + AMP + Diphosphate | cytosol | 6.2.1.1 | - | -
ENO: Enolase | D-Glycerate 2-phosphate <=> H2O + Phosphoenolpyruvate | cytosol | 4.2.1.11 | ERR1203925.contigs.RAST.CDS.2224 or ERR1203925.contigs.RAST.CDS.1598 | -
PYK: Pyruvate Kinase | ADP + H+ + Phosphoenolpyruvate => ATP + Pyruvate | cytosol | 2.7.1.40 | ERR1203925.contigs.RAST.CDS.829 | -
LDH_L: L-Lactate Dehydrogenase | L-lactate + NAD+ <=> H+ + NADH + Pyruvate | cytosol | 1.1.1.27 | ERR1203925.contigs.RAST.CDS.221 or ERR1203925.contigs.RAST.CDS.2571 or ERR1203925.contigs.RAST.CDS.649 | -
PPDK: Pyruvate,phosphate dikinase. | ATP + phosphate + Pyruvate => AMP + H+ + Phosphoenolpyruvate + Diphosphate | cytosol | 2.7.9.1 | ERR1203925.contigs.RAST.CDS.1594 | -
FRUK: fructose-1-phosphate kinase | ATP + D-Fructose 1-phosphate => ADP + D-Fructose 1,6-bisphosphate + H+ | cytosol | 2.7.1.56 | unknown gene and (ERR1203925.contigs.RAST.CDS.3328 or ERR1203925.contigs.RAST.CDS.598 or ERR1203925.contigs.RAST.CDS.3172) | -
GALM1r: aldose 1-epimerase (glucose), reversible | beta D-glucose <=> D-glucose | cytosol | 5.1.3.3 | ERR1203925.contigs.RAST.CDS.3187 | -
HEX1: Hexokinase (D-Glucose:ATP) | ATP + D-glucose => ADP + D-Glucose 6-phosphate + H+ | cytosol | 2.7.1.1, 2.7.1.2 | ERR1203925.contigs.RAST.CDS.3224 or ERR1203925.contigs.RAST.CDS.2414 | -
GLGC: glucose-1-phosphate adenylyltransferase | ATP + D-Glucose 1-phosphate + H+ => ADP alpha-D-glucoside(2-) + Diphosphate | cytosol | 2.7.7.27 | ERR1203925.contigs.RAST.CDS.803 and ERR1203925.contigs.RAST.CDS.802 | -
HEXb: ATPD-glucose 6-phosphotransferase | ATP + beta D-glucose => ADP + beta-D-glucose 6-phosphate + H+ | cytosol | 2.7.1.1 | ERR1203925.contigs.RAST.CDS.2414 or ERR1203925.contigs.RAST.CDS.3224 | -
PDHc: pyruvate dehydrogenase (dihydrolipoamide dehydrogenase) | dihydrolipoamide + NAD+ => H+ + lipoamide + NADH | cytosol | 1.8.1.4 | ERR1203925.contigs.RAST.CDS.940 | -
PFK_2: Phosphofructokinase | ATP + D-Tagatose 6-phosphate => ADP + H+ + D-Tagatose 1,6-biphosphate | cytosol | 2.7.1.11 | ((ERR1203925.contigs.RAST.CDS.598 or ERR1203925.contigs.RAST.CDS.3328 or ERR1203925.contigs.RAST.CDS.3172) and unknown gene) or ERR1203925.contigs.RAST.CDS.2359 | -
r0392: D-Glyceraldehyde:NAD+ Oxidoreductase Ec:1.2.1.3 | D-Glyceraldehyde + H2O + NAD+ <=> D-glycerate + 2 H+ + NADH | cytosol | 1.2.1.3 | ERR1203925.contigs.RAST.CDS.2533 | -